One subsystem of 9544 (GEMsforTrophicLevels), a genome-scale metabolic model of Macaca mulatta: 76 reactions and 60 genes.

reaction | equation | compartment | EC | gene rule | PMID
HMR_0453 | glyceraldehyde + H+ + NADPH ⇌ glycerol + NADP+ | cytosol | 1.1.1.1, 1.1.1.2, 1.1.1.21, 1.1.1.72 | AKR1B1 or ADH5 or ADH4 or ENSMMUG00000013098 or ADH6 or ENSMMUG00000018738 or ADH1A1 or AKR1A1 | 11716357, 6753936, 6815419, 8916913, 9693960
HMR_0456 | glyceraldehyde + H2O + NAD+ → glycerate + 2 H+ + NADH | cytosol | 1.2.1.3 | ALDH1B1 or ALDH3A2 or ALDH9A1 or ALDH7A1 | 12705826, 170276, 6189823, 6285247, 8155713
HMR_0458 | glycerol + NADP+ → glyceraldehyde + H+ + NADPH | mitochondria | 1.1.1.1, 1.1.1.2, 1.1.1.21, 1.1.1.72 | AKR1B1 or ADH5 or ADH4 or ENSMMUG00000013098 or ADH6 or ENSMMUG00000018738 or ADH1A1 or AKR1A1 | 11716357, 6753936, 6815419, 8916913, 9693960
HMR_0459 | glyceraldehyde + H2O + NAD+ → glycerate + 2 H+ + NADH | mitochondria | 1.2.1.3 | ALDH1B1 or ALDH3A2 or ALDH9A1 or ALDH7A1 | 12705826, 170276, 6189823, 6285247, 8155713
HMR_0463 | H2O + PC-LD pool → 2-lysolecithin pool + H+ + fatty acid pool | endoplasmic reticulum | 3.1.1.4 | ENSMMUG00000002701 or PLA2G4B or PLA2G4D or PLB1 or ENSMMUG00000014293 or PLA2G4F or PLA2G12B or PLA2G4A or PLA2G2A or PLA2G1B or PLA2G4E or PLA2G2D or PLA2G2F or PLA2G3 or PLA2G2C or PLA2G2E or LOC717517 or PLA2G5 | 11275266, 14744027, 7356635
HMR_0486 | lauroyl-CoA + sn-glycerol-3-phosphate → 1-acylglycerol-3P-laur + CoA | cytosol | 2.3.1.15 | GPAM or ENSMMUG00000012863 or GPAT4 or GPAT3 or ENSMMUG00000051000 | 12573444, 17170135, 17389595
HMR_0487 | sn-glycerol-3-phosphate + tridecanoyl-CoA → 1-acylglycerol-3P-tridec + CoA | cytosol | 2.3.1.15 | GPAM or ENSMMUG00000012863 or GPAT4 or GPAT3 or ENSMMUG00000051000 | 12573444, 17170135, 17389595
HMR_0488 | myristoyl-CoA + sn-glycerol-3-phosphate → 1-acylglycerol-3P-myrist + CoA | cytosol | 2.3.1.15 | GPAM or ENSMMUG00000012863 or GPAT4 or GPAT3 or ENSMMUG00000051000 | 12573444, 17170135, 17389595
HMR_0489 | (9E)-tetradecenoyl-CoA + sn-glycerol-3-phosphate → 1-acylglycerol-3P-9-tetrade + CoA | cytosol | 2.3.1.15 | GPAM or ENSMMUG00000012863 or GPAT4 or GPAT3 or ENSMMUG00000051000 | 12573444, 17170135, 17389595
HMR_0490 | (7Z)-tetradecenoyl-CoA + sn-glycerol-3-phosphate → 1-acylglycerol-3P-7-tetrade + CoA | cytosol | 2.3.1.15 | GPAM or ENSMMUG00000012863 or GPAT4 or GPAT3 or ENSMMUG00000051000 | 12573444, 17170135, 17389595
HMR_0491 | 5-tetradecenoyl-CoA + sn-glycerol-3-phosphate → 1-acylglycerol-3P-5-tetrade + CoA | cytosol | 2.3.1.15 | GPAM or ENSMMUG00000012863 or GPAT4 or GPAT3 or ENSMMUG00000051000 | 12573444, 17170135, 17389595
HMR_0492 | pentadecanoyl-CoA + sn-glycerol-3-phosphate → 1-acylglycerol-3P-pentade + CoA | cytosol | 2.3.1.15 | GPAM or ENSMMUG00000012863 or GPAT4 or GPAT3 or ENSMMUG00000051000 | 12573444, 17170135, 17389595
HMR_0493 | palmitoyl-CoA + sn-glycerol-3-phosphate → 1-acylglycerol-3P-palm + CoA | cytosol | 2.3.1.15 | GPAM or ENSMMUG00000012863 or GPAT4 or GPAT3 or ENSMMUG00000051000 | 12573444, 17170135, 17389595
HMR_0494 | palmitoleoyl-CoA + sn-glycerol-3-phosphate → 1-acylglycerol-3P-palmn + CoA | cytosol | 2.3.1.15 | GPAM or ENSMMUG00000012863 or GPAT4 or GPAT3 or ENSMMUG00000051000 | 12573444, 17170135, 17389595
HMR_0495 | 7-hexadecenoyl-CoA + sn-glycerol-3-phosphate → 1-acylglycerol-3P-7-hexade + CoA | cytosol | 2.3.1.15 | GPAM or ENSMMUG00000012863 or GPAT4 or GPAT3 or ENSMMUG00000051000 | 12573444, 17170135, 17389595
HMR_0496 | heptadecanoyl-CoA + sn-glycerol-3-phosphate → 1-acylglycerol-3P-heptade + CoA | cytosol | 2.3.1.15 | GPAM or ENSMMUG00000012863 or GPAT4 or GPAT3 or ENSMMUG00000051000 | 12573444, 17170135, 17389595
HMR_0497 | (10Z)-heptadecenoyl-CoA + sn-glycerol-3-phosphate → 1-acylglycerol-3P-10-heptade + CoA | cytosol | 2.3.1.15 | GPAM or ENSMMUG00000012863 or GPAT4 or GPAT3 or ENSMMUG00000051000 | 12573444, 17170135, 17389595
HMR_0498 | 9-heptadecenoyl-CoA + sn-glycerol-3-phosphate → 1-acylglycerol-3P-9-heptade + CoA | cytosol | 2.3.1.15 | GPAM or ENSMMUG00000012863 or GPAT4 or GPAT3 or ENSMMUG00000051000 | 12573444, 17170135, 17389595
HMR_0499 | sn-glycerol-3-phosphate + stearoyl-CoA → 1-acylglycerol-3P-stea + CoA | cytosol | 2.3.1.15 | GPAM or ENSMMUG00000012863 or GPAT4 or GPAT3 or ENSMMUG00000051000 | 12573444, 17170135, 17389595
HMR_0500 | (13Z)-octadecenoyl-CoA + sn-glycerol-3-phosphate → 1-acylglycerol-3P-13-octade + CoA | cytosol | 2.3.1.15 | GPAM or ENSMMUG00000012863 or GPAT4 or GPAT3 or ENSMMUG00000051000 | 12573444, 17170135, 17389595
HMR_0501 | cis-vaccenoyl-CoA + sn-glycerol-3-phosphate → 1-acylglycerol-3P-cis-vac + CoA | cytosol | 2.3.1.15 | GPAM or ENSMMUG00000012863 or GPAT4 or GPAT3 or ENSMMUG00000051000 | 12573444, 17170135, 17389595
HMR_0502 | oleoyl-CoA + sn-glycerol-3-phosphate → 1-acylglycerol-3P-ol + CoA | cytosol | 2.3.1.15 | GPAM or ENSMMUG00000012863 or GPAT4 or GPAT3 or ENSMMUG00000051000 | 12573444, 17170135, 17389595
HMR_0503 | (9E)-octadecenoyl-CoA + sn-glycerol-3-phosphate → 1-acylglycerol-3P-9-octade + CoA | cytosol | 2.3.1.15 | GPAM or ENSMMUG00000012863 or GPAT4 or GPAT3 or ENSMMUG00000051000 | 12573444, 17170135, 17389595
HMR_0504 | (7Z)-octadecenoyl-CoA + sn-glycerol-3-phosphate → 1-acylglycerol-3P-7-octade + CoA | cytosol | 2.3.1.15 | GPAM or ENSMMUG00000012863 or GPAT4 or GPAT3 or ENSMMUG00000051000 | 12573444, 17170135, 17389595
HMR_0505 | (6Z,9Z)-octadecadienoyl-CoA + sn-glycerol-3-phosphate → 1-acylglycerol-3P-6,9-octa + CoA | cytosol | 2.3.1.15 | GPAM or ENSMMUG00000012863 or GPAT4 or GPAT3 or ENSMMUG00000051000 | 12573444, 17170135, 17389595
HMR_0506 | nonadecanoyl-CoA + sn-glycerol-3-phosphate → 1-acylglycerol-3P-nanode + CoA | cytosol | 2.3.1.15 | GPAM or ENSMMUG00000012863 or GPAT4 or GPAT3 or ENSMMUG00000051000 | -
HMR_0507 | eicosanoyl-CoA + sn-glycerol-3-phosphate → 1-acylglycerol-3P-eico + CoA | cytosol | 2.3.1.15 | GPAM or ENSMMUG00000012863 or GPAT4 or GPAT3 or ENSMMUG00000051000 | 12573444, 17170135, 17389595
HMR_0508 | (13Z)-eicosenoyl-CoA + sn-glycerol-3-phosphate → 1-acylglycerol-3P-13-eicose + CoA | cytosol | 2.3.1.15 | GPAM or ENSMMUG00000012863 or GPAT4 or GPAT3 or ENSMMUG00000051000 | 12573444, 17170135, 17389595
HMR_0509 | (11Z)-eicosenoyl-CoA + sn-glycerol-3-phosphate → 1-acylglycerol-3P-11-eico + CoA | cytosol | 2.3.1.15 | GPAM or ENSMMUG00000012863 or GPAT4 or GPAT3 or ENSMMUG00000051000 | 12573444, 17170135, 17389595
HMR_0510 | 9-eicosenoyl-CoA + sn-glycerol-3-phosphate → 1-acylglycerol-3P-9-eicose + CoA | cytosol | 2.3.1.15 | GPAM or ENSMMUG00000012863 or GPAT4 or GPAT3 or ENSMMUG00000051000 | 12573444, 17170135, 17389595
HMR_0511 | (8Z,11Z)-eicosadienoyl-CoA + sn-glycerol-3-phosphate → 1-acylglycerol-3P-8,11-eico + CoA | cytosol | 2.3.1.15 | GPAM or ENSMMUG00000012863 or GPAT4 or GPAT3 or ENSMMUG00000051000 | 12573444, 17170135, 17389595
HMR_0512 | (5Z,8Z,11Z)-eicosatrienoyl-CoA + sn-glycerol-3-phosphate → 1-acylglycerol-3P-5,8,11-eico + CoA | cytosol | 2.3.1.15 | GPAM or ENSMMUG00000012863 or GPAT4 or GPAT3 or ENSMMUG00000051000 | 12573444, 17170135, 17389595
HMR_0513 | heneicosanoyl-CoA + sn-glycerol-3-phosphate → 1-acylglycerol-3P-heneico + CoA | cytosol | 2.3.1.15 | GPAM or ENSMMUG00000012863 or GPAT4 or GPAT3 or ENSMMUG00000051000 | -
HMR_0514 | docosanoyl-CoA + sn-glycerol-3-phosphate → 1-acylglycerol-3P-docosa + CoA | cytosol | 2.3.1.15 | GPAM or ENSMMUG00000012863 or GPAT4 or GPAT3 or ENSMMUG00000051000 | 12573444, 17170135, 17389595
HMR_0515 | (13Z)-docosenoyl-CoA + sn-glycerol-3-phosphate → 1-acylglycerol-3P-13-docose + CoA | cytosol | 2.3.1.15 | GPAM or ENSMMUG00000012863 or GPAT4 or GPAT3 or ENSMMUG00000051000 | 12573444, 17170135, 17389595
HMR_0516 | (11Z)-docosenoyl-CoA + sn-glycerol-3-phosphate → 1-acylglycerol-3P-11-docose + CoA | cytosol | 2.3.1.15 | GPAM or ENSMMUG00000012863 or GPAT4 or GPAT3 or ENSMMUG00000051000 | 12573444, 17170135, 17389595
HMR_0517 | sn-glycerol-3-phosphate + tricosanoyl-CoA → 1-acylglycerol-3P-trico + CoA | cytosol | 2.3.1.15 | GPAM or ENSMMUG00000012863 or GPAT4 or GPAT3 or ENSMMUG00000051000 | 12573444, 17170135, 17389595
HMR_0518 | sn-glycerol-3-phosphate + tetracosanoyl-CoA → 1-acylglycerol-3P-tetraco + CoA | cytosol | 2.3.1.15 | GPAM or ENSMMUG00000012863 or GPAT4 or GPAT3 or ENSMMUG00000051000 | 12573444, 17170135, 17389595
HMR_0519 | (15Z)-tetracosenoyl-CoA + sn-glycerol-3-phosphate → 1-acylglycerol-3P-15-tetra + CoA | cytosol | 2.3.1.15 | GPAM or ENSMMUG00000012863 or GPAT4 or GPAT3 or ENSMMUG00000051000 | 12573444, 17170135, 17389595
HMR_0520 | hexacosanoyl-CoA + sn-glycerol-3-phosphate → 1-acylglycerol-3P-hexacosa + CoA | cytosol | 2.3.1.15 | GPAM or ENSMMUG00000012863 or GPAT4 or GPAT3 or ENSMMUG00000051000 | 12573444, 17170135, 17389595
HMR_0521 | hexacosenoyl-CoA + sn-glycerol-3-phosphate → 1-acylglycerol-3P-hexecose + CoA | cytosol | 2.3.1.15 | GPAM or ENSMMUG00000012863 or GPAT4 or GPAT3 or ENSMMUG00000051000 | 12573444, 17170135, 17389595
HMR_0522 | linolenoyl-CoA + sn-glycerol-3-phosphate → 1-acylglycerol-3P-linolen + CoA | cytosol | 2.3.1.15 | GPAM or ENSMMUG00000012863 or GPAT4 or GPAT3 or ENSMMUG00000051000 | 12573444, 17170135, 17389595
HMR_0523 | (6Z,9Z,12Z,15Z)-octadecatetraenoyl-CoA + sn-glycerol-3-phosphate → 1-acylglycerol-3P-6,9,12,15-octa + CoA | cytosol | 2.3.1.15 | GPAM or ENSMMUG00000012863 or GPAT4 or GPAT3 or ENSMMUG00000051000 | 12573444, 17170135, 17389595
HMR_0524 | (8Z,11Z,14Z,17Z)-eicosatetraenoyl-CoA + sn-glycerol-3-phosphate → 1-acylglycerol-3P-8,11,14,17-eico + CoA | cytosol | 2.3.1.15 | GPAM or ENSMMUG00000012863 or GPAT4 or GPAT3 or ENSMMUG00000051000 | 12573444, 17170135, 17389595
HMR_0525 | (5Z,8Z,11Z,14Z,17Z)-eicosapentaenoyl-CoA + sn-glycerol-3-phosphate → 1-acylglycerol-3P-5,8,11,14,17-eico + CoA | cytosol | 2.3.1.15 | GPAM or ENSMMUG00000012863 or GPAT4 or GPAT3 or ENSMMUG00000051000 | 12573444, 17170135, 17389595
HMR_0526 | (7Z,10Z,13Z,16Z,19Z)-docosapentaenoyl-CoA + sn-glycerol-3-phosphate → 1-acylglycerol-3P-7,10,13,16,19-docosa + CoA | cytosol | 2.3.1.15 | GPAM or ENSMMUG00000012863 or GPAT4 or GPAT3 or ENSMMUG00000051000 | 12573444, 17170135, 17389595
HMR_0527 | (9Z,12Z,15Z,18Z,21Z)-tetracosapentaenoyl-CoA + sn-glycerol-3-phosphate → 1-acylglycerol-3P-9,12,15,18,21-tetra + CoA | cytosol | 2.3.1.15 | GPAM or ENSMMUG00000012863 or GPAT4 or GPAT3 or ENSMMUG00000051000 | 12573444, 17170135, 17389595
HMR_0528 | (6Z,9Z,12Z,15Z,18Z,21Z)-tetracosahexaenoyl-CoA + sn-glycerol-3-phosphate → 1-acylglycerol-3P-6,9,12,15,18,21-tetra + CoA | cytosol | 2.3.1.15 | GPAM or ENSMMUG00000012863 or GPAT4 or GPAT3 or ENSMMUG00000051000 | 12573444, 17170135, 17389595
HMR_0529 | (4Z,7Z,10Z,13Z,16Z,19Z)-docosahexaenoyl-CoA + sn-glycerol-3-phosphate → 1-acylglycerol-3P-4,7,10,13,16,19-doco + CoA | cytosol | 2.3.1.15 | GPAM or ENSMMUG00000012863 or GPAT4 or GPAT3 or ENSMMUG00000051000 | 12573444, 17170135, 17389595
HMR_0530 | (11Z,14Z,17Z)-eicosatrienoyl-CoA + sn-glycerol-3-phosphate → 1-acylglycerol-3P-11,14,17-eico + CoA | cytosol | 2.3.1.15 | GPAM or ENSMMUG00000012863 or GPAT4 or GPAT3 or ENSMMUG00000051000 | 12573444, 17170135, 17389595
HMR_0531 | 13,16,19-docosatrienoyl-CoA + sn-glycerol-3-phosphate → 1-acylglycerol-3P-13,16,19-doco + CoA | cytosol | 2.3.1.15 | GPAM or ENSMMUG00000012863 or GPAT4 or GPAT3 or ENSMMUG00000051000 | 12573444, 17170135, 17389595
HMR_0532 | 10,13,16,19-docosatetraenoyl-CoA + sn-glycerol-3-phosphate → 1-acylglycerol-3P-10,13,16,19-doco + CoA | cytosol | 2.3.1.15 | GPAM or ENSMMUG00000012863 or GPAT4 or GPAT3 or ENSMMUG00000051000 | 12573444, 17170135, 17389595
HMR_0533 | 12,15,18,21-tetracosatetraenoyl-CoA + sn-glycerol-3-phosphate → 1-acylglycerol-3P-12,15,18,21-tetra + CoA | cytosol | 2.3.1.15 | GPAM or ENSMMUG00000012863 or GPAT4 or GPAT3 or ENSMMUG00000051000 | 12573444, 17170135, 17389595
HMR_0534 | linoleoyl-CoA + sn-glycerol-3-phosphate → 1-acylglycerol-3P-lin + CoA | cytosol | 2.3.1.15 | GPAM or ENSMMUG00000012863 or GPAT4 or GPAT3 or ENSMMUG00000051000 | 12573444, 17170135, 17389595
HMR_0535 | gamma-linolenoyl-CoA + sn-glycerol-3-phosphate → 1-acylglycerol-3P-gamma-lin + CoA | cytosol | 2.3.1.15 | GPAM or ENSMMUG00000012863 or GPAT4 or GPAT3 or ENSMMUG00000051000 | 12573444, 17170135, 17389595
HMR_0536 | dihomo-gamma-linolenoyl-CoA + sn-glycerol-3-phosphate → 1-acylglycerol-3P-dihomo-gamma + CoA | cytosol | 2.3.1.15 | GPAM or ENSMMUG00000012863 or GPAT4 or GPAT3 or ENSMMUG00000051000 | 12573444, 17170135, 17389595
HMR_0537 | arachidonyl-CoA + sn-glycerol-3-phosphate → 1-acylglycerol-3P-arach + CoA | cytosol | 2.3.1.15 | GPAM or ENSMMUG00000012863 or GPAT4 or GPAT3 or ENSMMUG00000051000 | 12573444, 17170135, 17389595
HMR_0538 | (7Z,10Z,13Z,16Z)-docosatetraenoyl-CoA + sn-glycerol-3-phosphate → 1-acylglycerol-3P-7,10,13,16-docosa + CoA | cytosol | 2.3.1.15 | GPAM or ENSMMUG00000012863 or GPAT4 or GPAT3 or ENSMMUG00000051000 | 12573444, 17170135, 17389595
HMR_0539 | (9Z,12Z,15Z,18Z)-tetracosatetraenoyl-CoA + sn-glycerol-3-phosphate → 1-acylglycerol-3P-9,12,15,18-tetraco + CoA | cytosol | 2.3.1.15 | GPAM or ENSMMUG00000012863 or GPAT4 or GPAT3 or ENSMMUG00000051000 | 12573444, 17170135, 17389595
HMR_0540 | (6Z,9Z,12Z,15Z,18Z)-tetracosapentaenoyl-CoA + sn-glycerol-3-phosphate → 1-acylglycerol-3P-6,9,12,15,18-tetraco + CoA | cytosol | 2.3.1.15 | GPAM or ENSMMUG00000012863 or GPAT4 or GPAT3 or ENSMMUG00000051000 | 12573444, 17170135, 17389595
HMR_0541 | (4Z,7Z,10Z,13Z,16Z)-docosapentaenoyl-CoA + sn-glycerol-3-phosphate → 1-acylglycerol-3P-4,7,10,13,16-docosa + CoA | cytosol | 2.3.1.15 | GPAM or ENSMMUG00000012863 or GPAT4 or GPAT3 or ENSMMUG00000051000 | 12573444, 17170135, 17389595
HMR_0542 | (11Z,14Z)-eicosadienoyl-CoA + sn-glycerol-3-phosphate → 1-acylglycerol-3P-11,14-eicosa + CoA | cytosol | 2.3.1.15 | GPAM or ENSMMUG00000012863 or GPAT4 or GPAT3 or ENSMMUG00000051000 | 12573444, 17170135, 17389595
HMR_0543 | (13Z,16Z)-docosadienoyl-CoA + sn-glycerol-3-phosphate → 1-acylglycerol-3P-13,16-docosa + CoA | cytosol | 2.3.1.15 | GPAM or ENSMMUG00000012863 or GPAT4 or GPAT3 or ENSMMUG00000051000 | 12573444, 17170135, 17389595
HMR_0544 | 10,13,16-docosatrienoyl-CoA + sn-glycerol-3-phosphate → 1-acylglycerol-3P-10,13,16-docosa + CoA | cytosol | 2.3.1.15 | GPAM or ENSMMUG00000012863 or GPAT4 or GPAT3 or ENSMMUG00000051000 | 12573444, 17170135, 17389595
HMR_0673 | 1-acylglycerol-LD-TG1 pool + ATP → ADP + H+ + 1-acylglycerol-3P pool | cytosol | 2.7.1.94 | AGK | -
HMR_0588 | 1-acylglycerol-3P pool + acyl-CoA pool → CoA + phosphatidate-LD-TAG pool | cytosol | 2.3.1.51 | ABHD5 or AGPAT4 or MBOAT1 or AGPAT1 or AGPAT2 or MBOAT2 or AGPAT3 or AGPAT5 or LCLAT1 | 16620771
HMR_0596 | H2O + phosphatidate-LD-TAG pool → 1,2-diacylglycerol-LD-TAG pool + Pi | cytosol | 3.1.3.4 | PLPP3 or LPIN3 or PLPP4 or PLPPR3 or LPIN2 or PLPP5 or PLPPR4 or LPIN1 or PLPPR2 or PLPP1 | 15258914, 8403799
HMR_0674 | 1-acylglycerol-LD-PC pool + ATP → ADP + H+ + 1-acylglycerol-3P pool | cytosol | 2.7.1.94 | AGK | -
HMR_0675 | 1-acylglycerol-LD-PE pool + ATP → ADP + H+ + 1-acylglycerol-3P pool | cytosol | 2.7.1.94 | AGK | -
HMR_0676 | 1-acylglycerol-LD-PS pool + ATP → ADP + H+ + 1-acylglycerol-3P pool | cytosol | 2.7.1.94 | AGK | -
HMR_0677 | 1-acylglycerol-LD-PI pool + ATP → ADP + H+ + 1-acylglycerol-3P pool | cytosol | 2.7.1.94 | AGK | -
Acylglycerol Kinase | 1-acylglycerol-LD-SM pool + ATP → ADP + H+ + 1-acylglycerol-3P pool | cytosol | 2.7.1.94 | AGK | -
HMR_4296 | ethanolamine-phosphate + H2O → acetaldehyde + H+ + NH3 + Pi | cytosol | 4.2.3.2 | ETNPPL | 5498429
HMR_4390 | DHAP + H2O ⇌ glycerone + Pi | extracellular | 3.1.3.1 | ALPL or ALPI or ALPG | 1730777, 3042787
HMR_5254 | H2O + PC-LD pool → 2-lysolecithin pool + H+ + fatty acid pool | lysosome | 3.1.1.4 | ENSMMUG00000002701 or PLA2G4B or PLA2G4D or PLB1 or ENSMMUG00000014293 or PLA2G4F or PLA2G12B or PLA2G4A or PLA2G2A or PLA2G1B or PLA2G4E or PLA2G2D or PLA2G2F or PLA2G3 or PLA2G2C or PLA2G2E or LOC717517 or PLA2G5 | 11275266, 14744027, 7356635
HMR_7599 | 1-alkyl-2-acylglycerol + CDP-ethanolamine → 1-alkyl-2-acylglycerophosphoethanolamine + CMP + H+ | cytosol | 2.7.8.1 | CEPT1 | -

Genes: AKR1B1, ADH5, ADH4, ENSMMUG00000013098, ADH6, ENSMMUG00000018738, ADH1A1, AKR1A1, ALDH1B1, ALDH3A2, ALDH9A1, ALDH7A1, ENSMMUG00000002701, PLA2G4B, PLA2G4D, PLB1, ENSMMUG00000014293, PLA2G4F, PLA2G12B, PLA2G4A, PLA2G2A, PLA2G1B, PLA2G4E, PLA2G2D, PLA2G2F, PLA2G3, PLA2G2C, PLA2G2E, LOC717517, PLA2G5, GPAM, ENSMMUG00000012863, GPAT4, GPAT3, ENSMMUG00000051000, ABHD5, AGPAT4, MBOAT1, AGPAT1, AGPAT2, MBOAT2, AGPAT3, AGPAT5, LCLAT1, PLPP3, LPIN3, PLPP4, PLPPR3, LPIN2, PLPP5, PLPPR4, LPIN1, PLPPR2, PLPP1, AGK, ETNPPL, ALPL, ALPI, ALPG, CEPT1

Subsystem: Glycerolipid metabolism